# Glutathione metabolism - Alicyclobacillus acidocaldarius subsp. acidocaldarius DSM 446
KEGG pathway aac00480
Organism: Alicyclobacillus acidocaldarius subsp. acidocaldarius DSM 446 (Prokaryotes > Bacteria > Bacilli > Alicyclobacillus)
Derived from the reference map by orthology, which does not show that the pathway is active here.
Class: Metabolism > Metabolism of other amino acids

[Reactions]
  5-Oxoproline => L-Glutamate. ATP + 5-Oxoproline + 2 H2O <=> ADP + Orthophosphate + L-Glutamate (R00251, EC 3.5.2.9). Catalysed by 5-oxoprolinase (ATP-hydrolysing) subunit A: Aaci_2788.
  Glutathione => Glutathione disulfide. Hydrogen peroxide + 2 Glutathione <=> Glutathione disulfide + 2 H2O (R00274, EC 1.11.1.9). Catalysed by glutathione peroxidase: Aaci_0265.
  Glutathione => Cys-Gly + L-Glutamate. Glutathione + H2O <=> Cys-Gly + L-Glutamate (R00494, EC 3.4.19.13). Catalysed by gamma-glutamyltranspeptidase / glutathione hydrolase: Aaci_0079.
  Glutathione + L-Amino acid => (5-L-Glutamyl)-L-amino acid + Cys-Gly. Glutathione + L-Amino acid <=> Cys-Gly + (5-L-Glutamyl)-L-amino acid (R01262, EC 2.3.2.2). Catalysed by gamma-glutamyltranspeptidase / glutathione hydrolase: Aaci_0079.
  R-S-Glutathione => R-S-Cysteinylglycine + L-Glutamate. R-S-Glutathione + H2O <=> R-S-Cysteinylglycine + L-Glutamate (R03916, EC 2.3.2.2). Catalysed by gamma-glutamyltranspeptidase / glutathione hydrolase: Aaci_0079.
  NADP+ => NADPH. Isocitrate + NADP+ <=> 2-Oxoglutarate + CO2 + NADPH + H+ (R00267, EC 1.1.1.42). Catalysed by isocitrate dehydrogenase: Aaci_1557, Aaci_2348.
  NADP+ => NADPH. 6-Phospho-D-gluconate + NADP+ <=> D-Ribulose 5-phosphate + CO2 + NADPH + H+ (R01528, EC 1.1.1.44). Catalysed by 6-phosphogluconate dehydrogenase: Aaci_1061, Aaci_2831.
  NADP+ => NADPH. beta-D-Glucose 6-phosphate + NADP+ <=> D-Glucono-1,5-lactone 6-phosphate + NADPH + H+ (R02736, EC 1.1.1.363, 1.1.1.49). Catalysed by glucose-6-phosphate 1-dehydrogenase: Aaci_2551.
  Putrescine => Spermidine. S-Adenosylmethioninamine + Putrescine <=> 5'-Methylthioadenosine + Spermidine (R01920, EC 2.5.1.16). Catalysed by spermidine synthase: Aaci_1738, Aaci_2794.
  Cadaverine => Aminopropylcadaverine. S-Adenosylmethioninamine + Cadaverine <=> 5'-Methylthioadenosine + Aminopropylcadaverine (R08359, EC 2.5.1.16). Catalysed by spermidine synthase: Aaci_1738, Aaci_2794.
